Pyridoxal 5'-phosphate biosynthesis in Microbacterium caowuchunii

Class: Cofactor biosynthesis. Proteins placed by automatic annotation (unreviewed entries).

Member: pyridoxal 5'-phosphate synthase (glutamine hydrolyzing) (EC 4.3.3.6). Genes: pdxS (F6B40_05940, A0A5J6KYU3)
  aldehydo-D-ribose 5-phosphate + D-glyceraldehyde 3-phosphate + L-glutamine = pyridoxal 5'-phosphate + L-glutamate + phosphate + 3 H2O + H(+) [RHEA:31507]
Member: pyridoxal 5'-phosphate synthase (glutamine hydrolyzing) (EC 4.3.3.6); glutaminase (EC 3.5.1.2). Genes: pdxT (F6B40_05935, A0A5N0TP87)
  aldehydo-D-ribose 5-phosphate + D-glyceraldehyde 3-phosphate + L-glutamine = pyridoxal 5'-phosphate + L-glutamate + phosphate + 3 H2O + H(+) [RHEA:31507]
  L-glutamine + H2O = L-glutamate + NH4(+) [RHEA:15889]
